RNA processing > pre-mRNA splicing > spliceosome-associated non-snRNP factor activities > SMU splicing factor complex
Petunia axillaris, MapMan bin assignment (PLAZA 5.0)

Identifier: 16.2.6.10
Parent bin: RNA processing > pre-mRNA splicing > spliceosome-associated non-snRNP factor activities
Child terms with annotated genes: RNA processing > pre-mRNA splicing > spliceosome-associated non-snRNP factor activities > SMU splicing factor complex > component SMU1 (1); RNA processing > pre-mRNA splicing > spliceosome-associated non-snRNP factor activities > SMU splicing factor complex > component SMU2 (1)

RNA processing > pre-mRNA splicing > spliceosome-associated non-snRNP factor activities > SMU splicing factor complex > component SMU1 (1):
Peaxi162Scf00688g00227

RNA processing > pre-mRNA splicing > spliceosome-associated non-snRNP factor activities > SMU splicing factor complex > component SMU2 (1):
Peaxi162Scf01184g10017
